One subsystem of EMBL GEMs Pelagirhabdus alkalitolerans S5, a genome-scale metabolic model of Pelagirhabdus alkalitolerans S5: 44 reactions and 23 genes.
The model file names no subsystems; reactions are grouped by the subsystem or pathway that their identifiers have in BiGG, VMH, KEGG or MetaCyc, so a group may be only a fragment of its pathway.

1. Acyl-[acyl-carrier-protein] synthetase (n-C14:0), EC 6.2.1.20
   Acyl carrier protein + ATP + Tetradecanoate (n-C14:0) → AMP + Myristoyl-ACP (n-C14:0ACP) + Diphosphate  (cytosol)

2. Acyl-[acyl-carrier-protein] synthetase  (n-C16:0), EC 6.2.1.20
   Acyl carrier protein + ATP + Hexadecanoate (n-C16:0) → AMP + Palmitoyl-ACP (n-C16:0ACP) + Diphosphate  (cytosol)

3. Acyl-[acyl-carrier-protein] synthetase  (n-C18:1)
   Acyl carrier protein + ATP + Octadecenoate (n-C18:1) → AMP + Cis-octadec-11-enoyl-[acyl-carrier protein] (n-C18:1) + Diphosphate  (cytosol)

4. Acyl-[acyl-carrier-protein] synthetase  (n-C18:0), EC 6.2.1.20
   Acyl carrier protein + ATP + Octadecanoate (n-C18:0) → AMP + Octadecanoyl-ACP (n-C18:0ACP) + Diphosphate  (cytosol)

5. Acyl-[acyl-carrier-protein] synthetase  (n-C12:0), EC 6.2.1.
   Acyl carrier protein + ATP + Dodecanoate (n-C12:0) → AMP + Dodecanoyl-ACP (n-C12:0ACP) + Diphosphate  (cytosol)

6. D-alanine-D-alanine ligase (reversible), EC 6.3.2.4
   2 D-Alanine + ATP ⇌ ADP + D-Alanyl-D-alanine + H+ + Phosphate  (cytosol)
   Genes: WP_090795420.1

7. UDP-N-acetylmuramoyl-L-alanyl-D-glutamyl-meso-2,6-diaminopimeloyl-D-alanyl-D-alanine synthetase, EC 6.3.2.10
   D-Alanyl-D-alanine + ATP + UDP-N-acetylmuramoyl-L-alanyl-D-gamma-glutamyl-meso-2,6-diaminopimelate → ADP + H+ + Phosphate + UDP-N-acetylmuramoyl-L-alanyl-D-glutamyl-meso-2,6-diaminopimeloyl-D-alanyl-D-alanine  (cytosol)
   Genes: WP_090792762.1

8. Phospho-N-acetylmuramoyl-pentapeptide-transferase (meso-2,6-diaminopimelate), EC 2.7.8.13
   Undecaprenyl phosphate + UDP-N-acetylmuramoyl-L-alanyl-D-glutamyl-meso-2,6-diaminopimeloyl-D-alanyl-D-alanine → Undecaprenyl-diphospho-N-acetylmuramoyl-L-alanyl-D-glutamyl-meso-2,6-diaminopimeloyl-D-alanyl-D-alanine + UMP  (cytosol)
   Genes: WP_090792763.1

9. UDP-N-acetylglucosamine-N-acetylmuramyl-(pentapeptide)pyrophosphoryl-undecaprenol N-acetylglucosamine transferase, EC 2.4.1.227
   UDP-N-acetyl-D-glucosamine + Undecaprenyl-diphospho-N-acetylmuramoyl-L-alanyl-D-glutamyl-meso-2,6-diaminopimeloyl-D-alanyl-D-alanine → H+ + Undecaprenyl-diphospho-N-acetylmuramoyl-(N-acetylglucosamine)-L-ala-D-glu-meso-2,6-diaminopimeloyl-D-ala-D-ala + UDP  (cytosol)
   Genes: WP_090797312.1

10. PBP substrate translocator
   Undecaprenyl-diphospho-N-acetylmuramoyl-(N-acetylglucosamine)-L-ala-D-glu-meso-2,6-diaminopimeloyl-D-ala-D-ala [cytosol] ⇌ Undecaprenyl-diphospho-N-acetylmuramoyl-(N-acetylglucosamine)-L-ala-D-glu-meso-2,6-diaminopimeloyl-D-ala-D-ala [extracellular space]
   Genes: WP_090792771.1

11. Murein polymerizing transglycosylase 2 (three linked units)
   Two linked disacharide pentapeptide murein units (uncrosslinked, middle of chain) + Undecaprenyl-diphospho-N-acetylmuramoyl-(N-acetylglucosamine)-L-ala-D-glu-meso-2,6-diaminopimeloyl-D-ala-D-ala → H+ + Three linked disacharide pentapeptide murein units (uncrosslinked, middle of chain) + Undecaprenyl diphosphate  (extracellular space)
   Genes: WP_090796515.1

12. Murein crosslinking transpeptidase 1A:(A2pm->D-ala) (periplasm)
   Three linked disacharide pentapeptide murein units (uncrosslinked, middle of chain) → 2 D-Alanine + Three disacharide linked murein units (pentapeptide crosslinked tetrapeptide (A2pm->D-ala) tetrapeptide corsslinked tetrapeptide (A2pm->D-ala)) (middle of chain)  (extracellular space)
   Genes: WP_090796515.1

13. Murein D,D-carboxypeptidase (murein5px4px4p) (periplasm), EC 3.4.16.4
   H2O + Three disacharide linked murein units (pentapeptide crosslinked tetrapeptide (A2pm->D-ala) tetrapeptide corsslinked tetrapeptide (A2pm->D-ala)) (middle of chain) → D-Alanine + Three disacharide linked murein units (tetrapeptide crosslinked tetrapeptide (A2pm->D-ala) & tetrapeptide corsslinked tetrapeptide (A2pm->D-ala)) (middle of chain)  (extracellular space)
   Genes: WP_090793710.1

14. Undecaprenyl-diphosphatase (periplasm)
   H2O + Undecaprenyl diphosphate → H+ + Phosphate + Undecaprenyl phosphate  (extracellular space)
   Genes: WP_090795821.1

15. Murein polymerizing transglycosylase
   2 Undecaprenyl-diphospho-N-acetylmuramoyl-(N-acetylglucosamine)-L-ala-D-glu-meso-2,6-diaminopimeloyl-D-ala-D-ala → 2 H+ + Two linked disacharide pentapeptide murein units (uncrosslinked, middle of chain) + 2 Undecaprenyl diphosphate  (extracellular space)
   Genes: WP_090796515.1

16. Murein crosslinking transpeptidase 1A:(A2pm->D-ala) (periplasm)
   Two linked disacharide pentapeptide murein units (uncrosslinked, middle of chain) → D-Alanine + Two disacharide linked murein units, pentapeptide crosslinked tetrapeptide (A2pm->D-ala) (middle of chain)  (extracellular space)
   Genes: WP_090796515.1

17. Murein D,D-carboxypeptidase (murein5px4p) (periplasm), EC 3.4.16.4
   H2O + Two disacharide linked murein units, pentapeptide crosslinked tetrapeptide (A2pm->D-ala) (middle of chain) → D-Alanine + Two disacharide linked murein units, tetrapeptide corsslinked tetrapeptide (A2pm->D-ala) (middle of chain)  (extracellular space)
   Genes: WP_090793710.1

18. Murein crosslinking transpeptidase 1B:(A2pm->A2pm) (periplasm)
   Two linked disacharide pentapeptide murein units (uncrosslinked, middle of chain) → D-Alanyl-D-alanine + Two disacharide linked murein units, pentapeptide corsslinked tripeptide (A2pm->A2pm) (middle of chain)  (extracellular space)
   Genes: WP_090796515.1

19. Murein D,D-carboxypeptidase (murein5p5p) (periplasm), EC 3.4.16.4
   H2O + Two linked disacharide pentapeptide murein units (uncrosslinked, middle of chain) → D-Alanine + Two linked disacharide pentapeptide and tetrapeptide murein units (uncrosslinked, middle of chain)  (extracellular space)
   Genes: WP_090793710.1

20. Murein D,D-carboxypeptidase (murein5p4p) (periplasm), EC 3.4.16.4
   H2O + Two linked disacharide pentapeptide and tetrapeptide murein units (uncrosslinked, middle of chain) → D-Alanine + Two linked disacharide tetrapeptide murein units (uncrosslinked, middle of chain)  (extracellular space)
   Genes: WP_090793710.1

21. Ethanolamine ammonia-lyase, EC 4.3.1.7
   Ethanolamine → Acetaldehyde + Ammonium  (cytosol)

22. Fatty-acid-CoA thioesterase (hexanoate)
   H2O + Hexanoyl-CoA (n-C6:0CoA) → CoA + H+ + Hexanoate (n-C6:0)  (cytosol)

23. Fatty-acid-CoA thioesterase (octanoate)
   H2O + Octanoyl-CoA (n-C8:0CoA) → CoA + H+ + Octanoate (n-C8:0)  (cytosol)

24. Fatty-acid-CoA ligase (tetradecenoate transport via vectoral Co-A coupling)
   ATP [cytosol] + CoA [cytosol] + H+ [periplasm] + Tetradecenoate (n-C14:1) [periplasm] → AMP [cytosol] + H+ [cytosol] + Diphosphate [cytosol] + Tetradecenoyl-CoA (n-C14:1CoA) [cytosol]

25. Fatty-acid-CoA thioesterase (tetradecenoate)
   H2O + Tetradecenoyl-CoA (n-C14:1CoA) → CoA + H+ + Tetradecenoate (n-C14:1)  (cytosol)

26. Fatty-acid-CoA ligase (hexadecenoate transport via vectoral Co-A coupling)
   ATP [cytosol] + CoA [cytosol] + H+ [periplasm] + Hexadecenoate (n-C16:1) [periplasm] → AMP [cytosol] + H+ [cytosol] + Hexadecenoyl-CoA (n-C16:1CoA) [cytosol] + Diphosphate [cytosol]

27. Fatty-acid-CoA thioesterase (hexadecenoate)
   H2O + Hexadecenoyl-CoA (n-C16:1CoA) → CoA + H+ + Hexadecenoate (n-C16:1)  (cytosol)

28. Acyl-[acyl-carrier-protein] synthetase  (n-C16:1)
   Acyl carrier protein + ATP + Hexadecenoate (n-C16:1) → AMP + Cis-hexadec-9-enoyl-[acyl-carrier protein] (n-C16:1) + Diphosphate  (cytosol)

29. Fatty-acid-CoA ligase (octadecenoate transport via vectoral Co-A coupling)
   ATP [cytosol] + CoA [cytosol] + H+ [periplasm] + Octadecenoate (n-C18:1) [periplasm] → AMP [cytosol] + H+ [cytosol] + Octadecenoyl-CoA (n-C18:1CoA) [cytosol] + Diphosphate [cytosol]

30. Glucosamine-1-phosphate N-acetyltransferase, EC 2.3.1.157
   Acetyl-CoA + D-Glucosamine 1-phosphate → N-Acetyl-D-glucosamine 1-phosphate + CoA + H+  (cytosol)
   Genes: WP_090796970.1

31. UDP-N-acetylglucosamine diphosphorylase, EC 2.7.7.23
   N-Acetyl-D-glucosamine 1-phosphate + H+ + UTP → Diphosphate + UDP-N-acetyl-D-glucosamine  (cytosol)
   Genes: WP_090796970.1

32. UDP-N-acetylglucosamine 1-carboxyvinyltransferase, EC 2.5.1.7
   Phosphoenolpyruvate + UDP-N-acetyl-D-glucosamine → Phosphate + UDP-N-acetyl-3-O-(1-carboxyvinyl)-D-glucosamine  (cytosol)
   Genes: WP_090791565.1 or WP_090791689.1 or WP_090791731.1

33. UDP-N-acetylenolpyruvoylglucosamine reductase, EC 1.3.1.98
   H+ + NADPH + UDP-N-acetyl-3-O-(1-carboxyvinyl)-D-glucosamine → NADP+ + UDP-N-acetylmuramate  (cytosol)
   Genes: WP_090791563.1 or WP_090795403.1

34. UDP-N-acetylmuramoyl-L-alanine synthetase, EC 6.3.2.8
   L-Alanine + ATP + UDP-N-acetylmuramate → ADP + H+ + Phosphate + UDP-N-acetylmuramoyl-L-alanine  (cytosol)
   Genes: WP_090793858.1

35. UDP-N-acetylmuramoyl-L-alanyl-D-glutamate synthetase, EC 6.3.2.9
   ATP + D-Glutamate + UDP-N-acetylmuramoyl-L-alanine → ADP + H+ + Phosphate + UDP-N-acetylmuramoyl-L-alanyl-D-glutamate  (cytosol)
   Genes: WP_090792767.1

36. UDP-N-acetylmuramoyl-L-alanyl-D-glutamyl-meso-2,6-diaminopimelate synthetase, EC 6.3.2.13
   Meso-2,6-Diaminoheptanedioate + ATP + UDP-N-acetylmuramoyl-L-alanyl-D-glutamate → ADP + H+ + Phosphate + UDP-N-acetylmuramoyl-L-alanyl-D-gamma-glutamyl-meso-2,6-diaminopimelate  (cytosol)
   Genes: WP_090792759.1

37. UTP-glucose-1-phosphate uridylyltransferase (irreversible), EC 2.7.7.9
   D-Glucose 1-phosphate + H+ + UTP → Diphosphate + UDPglucose  (cytosol)
   Genes: WP_090791593.1

38. UDPglucose 6-dehydrogenase, EC 1.1.1.22
   H2O + 2 NAD+ + UDPglucose → 3 H+ + 2 NADH + UDP-D-glucuronate  (cytosol)
   Genes: WP_090791557.1

39. Glutamine-fructose-6-phosphate transaminase, EC 2.6.1.16
   D-Fructose 6-phosphate + L-Glutamine → D-Glucosamine 6-phosphate + L-Glutamate  (cytosol)
   Genes: WP_090795678.1

40. Phosphoglucosamine mutase, EC 5.4.2.10
   D-Glucosamine 1-phosphate ⇌ D-Glucosamine 6-phosphate  (cytosol)
   Genes: WP_090795712.1

41. Glutamate racemase, EC 5.1.1.3
   D-Glutamate ⇌ L-Glutamate  (cytosol)
   Genes: WP_090794086.1

42. Murein D,D-carboxypeptidase (murein5p3p) (periplasm), EC 3.4.16.4
   H2O + Two linked disacharide pentapeptide and tripeptide murein units (uncrosslinked, middle of chain) → D-Alanine + Two linked disacharide tetrapeptide and tripeptide murein units (uncrosslinked, middle of chain)  (extracellular space)
   Genes: WP_090793710.1

43. Myo-inositol 1-phosphatase, EC 3.1.3.25
   H2O + 1D-myo-Inositol 1-phosphate → Myo-Inositol + Phosphate  (cytosol)
   Genes: WP_090792706.1

44. Undecaprenyl-diphosphatase
   H2O + Undecaprenyl diphosphate → H+ + Phosphate + Undecaprenyl phosphate  (cytosol)
   Genes: WP_090795821.1

Subsystem: Cell Envelope Biosynthesis